Cell wall organisation > hemicellulose > xylan > biosynthesis > xylosyltransferase activities
Miscanthus sinensis, MapMan bin assignment (PLAZA 5.0)

Identifier: 21.2.2.1.3
Parent bin: Cell wall organisation > hemicellulose > xylan > biosynthesis
Child terms with annotated genes: Cell wall organisation > hemicellulose > xylan > biosynthesis > xylosyltransferase activities > xylosyltransferase (IRX9) (15); Cell wall organisation > hemicellulose > xylan > biosynthesis > xylosyltransferase activities > xylosyltransferase (IRX10) (13); Cell wall organisation > hemicellulose > xylan > biosynthesis > xylosyltransferase activities > xylosyltransferase (IRX14) (4); Cell wall organisation > hemicellulose > xylan > biosynthesis > xylosyltransferase activities > xylan beta-1,2-xylosyltransferase (6)

Cell wall organisation > hemicellulose > xylan > biosynthesis > xylosyltransferase activities > xylosyltransferase (IRX9) (15):
Misin02G382600, Misin02G389600, Misin04G408500, Misin04G409000, Misin05G068300, Misin05G127900, Misin05G218400, Misin06G110000, Misin06G217500, Misin11G005200, Misin12G003300, Misin16G037300, Misin16G224600, Misin17G028300, Misin17G237900

Cell wall organisation > hemicellulose > xylan > biosynthesis > xylosyltransferase activities > xylosyltransferase (IRX10) (13):
- Misin17G165500
- Misin05G406400
- Misin16G222000
- Misin05G406100
- Misin08G147900
- Misin05G406200
- Misin16G222100
- Misin12G062800
- Misin17G225200
- Misin06G373000
- Misin17G225300
- Misin11G059700
- Misin06G372900

Cell wall organisation > hemicellulose > xylan > biosynthesis > xylosyltransferase activities > xylosyltransferase (IRX14) (4):
Misin11G238000, Misin12G251300, Misin18G239800, Misin19G252000

Cell wall organisation > hemicellulose > xylan > biosynthesis > xylosyltransferase activities > xylan beta-1,2-xylosyltransferase (6):
Misin05G103600, Misin08G004700, Misin18G153200, Misin06G060500, Misin07G008900, Misin19G144400
